L-phenylalanine biosynthesis in Nocardia fluminea

Class: Amino-acid biosynthesis. Proteins placed by automatic annotation (unreviewed entries).

Sub-pathway: phenylpyruvate from prephenate
Step 1 of 1: prephenate dehydratase (EC 4.2.1.51). Genes: pheA (ATK86_2943, A0A2N3VAB3)
  prephenate + H(+) = 3-phenylpyruvate + CO2 + H2O [RHEA:21648]
